Organism: Chlamydomonas reinhardtii
Source: ChlamyCyc 9.0 (computationally predicted pathway/genome database)

Steps:
1. anthranilate + oxygen + NAD(P)H + 3 H+ => catechol + CO2 + ammonium + NAD(P)+ (EC 1.14.12.1)
   enzyme: anthranilate dioxygenase, encoded by Cre02.g093650; evidence: computational

Genes (1): Cre02.g093650

This is the pathway anthranilate degradation I (aerobic)

Identifier: PWY-6079
Synonyms: 2-aminobenzoate degradation (aerobic)
Pathway class: 2-Aminobenzoate Degradation
Evidence: computational

Summary:
Supporting evidence for this pathway in Chlamydomonas reinhardtii: Enzyme(s) that catalyzes one or more of the key reactions in this pathway were predicted in Chlamydomonas reinhardtii.

Summary from MetaCyc:

General Background

Four types of aromatic compounds degradation pathways are thought to occur in different types of bacteria: 

Aerobic organisms take advantage of the availability of molecular oxygen, and use oxygenases that introduce hydroxyl groups and cleave the aromatic ring. These pathways usually lead to a few central intermediates such as catechol, protocatechuate, and gentisate (see anthranilate degradation I (aerobic)).

Facultative aerobes utilize two types of pathways, depending on the availability of oxygen. When oxygen is present, these organisms use the so-called "hybrid" type of aerobic metabolism for some aromatic compounds, including benzoate, anthranilate and phenylacetate. These pathways use coenzyme A to activate and form thioesters of the substrates, followed by an oxygenase/reductase step to dearomatize (but not cleave) the ring. Cleavage of the dearomatized ring does not require oxygen (see anthranilate degradation II (aerobic)). Under anaerobic conditions, facultative aerobes and phototrophs use a reductive aromatic metabolism. The aromatic compounds are activated by coenzyme A to an active intermediate that can be transformed to important central intermediate such as benzoyl-CoA. Reduction of the aromatic ring of benzoyl-CoA is catalyzed by benzoyl-CoA reductase and is driven by the hydrolysis of 2 ATP molecules (see anthranilate degradation III (anaerobic)).

Strict anaerobes utilize a completely different and not well characterized benzoyl-coenzyme A reductase that does not utilize ATP [PMID 18378589].

About This Pathway

In this aerobic pathway anthranilate is converted catechol in a single step, catalyzed by the anthranilate dioxygenase complex. These enzymes vary among different organisms. In Burkholderia cepacia it is a three-component Rieske-type [2Fe-2S] dioxygenase composed of a reductase, a ferredoxin, and a two-subunit oxygenase [PMID 13129960]. In Acinetobacter sp. ADP1, Pseudomonas aeruginosa, and P. putida P111 the enzyme is a two component complex [PMID 11114907].

Catechol can be degraded in multiple routes under aerobic conditions. See catechol degradation I (meta-cleavage pathway) and catechol degradation III (ortho-cleavage pathway) for more details.
